A KEGG organism pathway
Organism: Candidatus Chlorohelix allophototropha (Prokaryotes > Bacteria > Chloroflexota > Chlorohelix)
Derived from the reference map by orthology, which does not show that the pathway is active here.

Reaction sequence 1
(1) 3-Phospho-D-glycerate <=> 3-Phosphonooxypyruvate. 3-Phospho-D-glycerate + NAD+ <=> 3-Phosphonooxypyruvate + NADH + H+ (R01513, EC 1.1.1.95). Catalysed by D-3-phosphoglycerate dehydrogenase / 2-oxoglutarate reductase: serA (OZ401_001550), serA (OZ401_002303).
(2) 3-Phosphonooxypyruvate <=> O-Phospho-L-serine. O-Phospho-L-serine + 2-Oxoglutarate <=> 3-Phosphonooxypyruvate + L-Glutamate (R04173, EC 2.6.1.52). Catalysed by phosphoserine aminotransferase: serC (OZ401_002400).
(3) O-Phospho-L-serine => L-Serine. O-Phospho-L-serine + H2O <=> L-Serine + Orthophosphate (R00582, EC 3.1.3.3). Catalysed by phosphoserine phosphatase: serB (OZ401_001069); phosphoserine phosphatase: OZ401_002366.

Reaction sequence 2
(1) Glycine + Lipoylprotein <=> [Protein]-S8-aminomethyldihydrolipoyllysine + CO2 (R03425, EC 1.4.4.2). Catalysed by glycine cleavage system P protein (glycine dehydrogenase) subunit 1: gcvPA (OZ401_003642); glycine cleavage system P protein (glycine dehydrogenase) subunit 2: gcvPB (OZ401_002178).
(2) [Protein]-S8-aminomethyldihydrolipoyllysine + Tetrahydrofolate <=> Dihydrolipoylprotein + 5,10-Methylenetetrahydrofolate + Ammonia (R04125, EC 2.1.2.10). Catalysed by glycine cleavage system T protein (aminomethyltransferase): gcvT (OZ401_003644).
(3) Dihydrolipoylprotein => Lipoylprotein. Dihydrolipoylprotein + NAD+ <=> Lipoylprotein + NADH + H+ (R03815, EC 1.8.1.4). Catalysed by dihydrolipoyl dehydrogenase: lpdA (OZ401_000926), OZ401_001068.
(4) From the substrate of step 2: Glycine + Tetrahydrofolate => Ammonia + 5,10-Methylenetetrahydrofolate. Glycine + Tetrahydrofolate + NAD+ <=> 5,10-Methylenetetrahydrofolate + Ammonia + CO2 + NADH + H+ (R01221, EC 1.4.1.27). Catalysed by glycine cleavage system P protein (glycine dehydrogenase) subunit 1: gcvPA; glycine cleavage system P protein (glycine dehydrogenase) subunit 2: gcvPB; dihydrolipoyl dehydrogenase: lpdA, OZ401_001068; glycine cleavage system T protein (aminomethyltransferase): gcvT; glycine cleavage system H protein: gcvH (OZ401_003643).

Reaction sequence 3
(1) L-Serine + L-Homocysteine => L-Cystathionine. L-Serine + L-Homocysteine <=> L-Cystathionine + H2O (R01290, EC 4.2.1.22). Catalysed by cystathionine beta-synthase: OZ401_001379.
(2) L-Cystathionine <=> L-Cysteine. L-Cystathionine + H2O <=> L-Cysteine + Ammonia + 2-Oxobutanoate (R01001, EC 4.4.1.1). Catalysed by cystathionine gamma-lyase: OZ401_004166.

Reaction sequence 4 (genes listed for only part of it)
(1) L-Aspartate => 4-Phospho-L-aspartate. ATP + L-Aspartate <=> ADP + 4-Phospho-L-aspartate (R00480, EC 2.7.2.4). Catalysed by aspartate kinase: OZ401_002198.
(2) 4-Phospho-L-aspartate => L-Aspartate 4-semialdehyde. L-Aspartate 4-semialdehyde + Orthophosphate + NADP+ <=> 4-Phospho-L-aspartate + NADPH + H+ (R02291, EC 1.2.1.11). Catalysed by aspartate-semialdehyde dehydrogenase: OZ401_000875, asd (OZ401_002456).
(3) L-Aspartate 4-semialdehyde <=> L-Homoserine. Reaction R01773 or R01775. No gene is listed for this step.
(4) L-Homoserine => O-Phospho-L-homoserine. ATP + L-Homoserine <=> ADP + O-Phospho-L-homoserine (R01771, EC 2.7.1.39). Catalysed by homoserine kinase: thrB (OZ401_001849).
(5) O-Phospho-L-homoserine => L-Threonine. O-Phospho-L-homoserine + H2O <=> L-Threonine + Orthophosphate (R01466, EC 4.2.3.1). Catalysed by threonine synthase: thrC (OZ401_000625), thrC (OZ401_002455), OZ401_004668.

Reaction sequence 5 (genes listed for only part of it)
(1) Betaine => N,N-Dimethylglycine. Reaction R13016. No gene is listed for this step.
(2) N,N-Dimethylglycine => Sarcosine. Reaction R01564 or R01565 or R13028. No gene is listed for this step.
(3) Sarcosine => Glycine. Sarcosine + H2O + Oxygen <=> Glycine + Formaldehyde + Hydrogen peroxide (R00610, EC 1.5.3.1). Catalysed by sarcosine oxidase: OZ401_001712.
(4) Glycine <=> L-Serine. 5,10-Methylenetetrahydrofolate + Glycine + H2O <=> Tetrahydrofolate + L-Serine (R00945, EC 2.1.2.1). Catalysed by glycine hydroxymethyltransferase: OZ401_001141, OZ401_002600, OZ401_004503.
(5) L-Serine => Pyruvate. L-Serine <=> Pyruvate + Ammonia (R00220, EC 4.3.1.19). Catalysed by threonine dehydratase: ilvA (OZ401_000111), OZ401_000469, OZ401_002955.

Further reactions
L-Threonine <=> Glycine. L-Threonine <=> Glycine + Acetaldehyde (R00751, EC 4.1.2.48). Catalysed by threonine aldolase: ltaE (OZ401_002511).
Glycine <=> L-Allothreonine. L-Allothreonine <=> Glycine + Acetaldehyde (R06171, EC 4.1.2.48). Catalysed by threonine aldolase: ltaE.
L-Threonine => 2-Oxobutanoate. L-Threonine <=> 2-Oxobutanoate + Ammonia (R00996, EC 4.3.1.19). Catalysed by threonine dehydratase: ilvA, OZ401_000469, OZ401_002955.
L-Serine => L-Cysteine. L-Serine + Hydrogen sulfide <=> L-Cysteine + H2O (R00891, EC 4.2.1.22). Catalysed by cystathionine beta-synthase: OZ401_001379.
L-Serine => L-Tryptophan. L-Serine + Indoleglycerol phosphate <=> L-Tryptophan + D-Glyceraldehyde 3-phosphate + H2O (R02722, EC 4.2.1.20). Catalysed by tryptophan synthase alpha chain: trpA (OZ401_000277); tryptophan synthase beta chain: trpB (OZ401_000274); tryptophan synthase beta chain: OZ401_002148.
D-Glycerate => 2-Phospho-D-glycerate. D-Glycerate + ATP <=> 2-Phospho-D-glycerate + ADP (R08572, EC 2.7.1.165). Catalysed by glycerate 2-kinase: OZ401_003197.
2-Phospho-D-glycerate <=> 3-Phospho-D-glycerate (R01518, EC 5.4.2.12). Catalysed by 2,3-bisphosphoglycerate-independent phosphoglycerate mutase: gpmI (OZ401_000343).

This pathway is Glycine, serine and threonine metabolism - Candidatus Chlorohelix allophototropha.
KEGG pathway call00260
Class: Metabolism > Amino acid metabolism

Modules complete in this genome
Serine biosynthesis, glycerate-3P => serine (M00020)
Cysteine biosynthesis, homocysteine + serine => cysteine (M00338)
Glycine cleavage system (M00621)
